Ethanolamine degradation in Methyloradius palustris

Class: Amine and polyamine degradation. Proteins placed by automatic annotation (unreviewed entries).

Member: ethanolamine ammonia-lyase (EC 4.3.1.7). Genes: eutB (ZMTM_08800, A0A8D5G7G1), eutC (ZMTM_08810, A0A8D5G7L0)
  ethanolamine = acetaldehyde + NH4(+) [RHEA:15313]
